MapMan bin: Protein biosynthesis > organelle machinery > mitochondrial ribosome > large ribosomal subunit proteome > component mtRPL3
Species: Miscanthus sinensis
Database: MapMan bin assignment (PLAZA 5.0)
Identifier: 17.7.1.1.4
Parent bin: Protein biosynthesis > organelle machinery > mitochondrial ribosome > large ribosomal subunit proteome

Genes assigned to this bin (3):
- Misin01G194200
- Misin05G111900
- Misin06G091700
